A KEGG organism pathway
Organism: Trinickia caryophylli (Prokaryotes > Bacteria > Betaproteobacteria > Trinickia)
The steps and any description are KEGG's general ones. This genome's genes are matched to them by orthology.

Reactions:
- Formaldehyde => Formate. Formaldehyde + NAD+ + H2O <=> Formate + NADH + H+ (R00604, EC 1.2.1.46). Catalysed by glutathione-independent formaldehyde dehydrogenase: fdhA (U0034_18585).
- 2-Chloroethanol => Chloroacetaldehyde. 2-Chloroethanol + 2 Ferricytochrome c <=> Chloroacetaldehyde + 2 Ferrocytochrome c + 2 H+ (R05285, EC 1.1.2.8). Catalysed by alcohol dehydrogenase (cytochrome c): U0034_05165.
- Chloroacetaldehyde => Chloroacetic acid. Chloroacetaldehyde + NAD+ + H2O <=> Chloroacetic acid + NADH + H+ (R05286, EC 1.2.1.3). Catalysed by aldehyde dehydrogenase (NAD+): U0034_01545, U0034_02410, U0034_10925, U0034_12345, U0034_12840, U0034_14575, U0034_14935, U0034_21350, U0034_00205.
- Chloroacetic acid => Glycolate. Chloroacetic acid + H2O <=> Glycolate + Hydrochloric acid (R05287, EC 3.8.1.2, 3.8.1.3). Catalysed by 2-haloacid dehalogenase: U0034_01010, U0034_01015, U0034_01925, U0034_07155, U0034_21345; haloacetate dehalogenase: U0034_26300, U0034_11470.
- trans-3-Chloro-2-propene-1-ol => trans-3-Chloroallyl aldehyde. trans-3-Chloro-2-propene-1-ol + NAD+ <=> trans-3-Chloroallyl aldehyde + NADH + H+ (R05233, EC 1.1.1.1). Catalysed by alcohol dehydrogenase: U0034_25850, U0034_28405; S-(hydroxymethyl)glutathione dehydrogenase / alcohol dehydrogenase: U0034_13485; acetaldehyde dehydrogenase / alcohol dehydrogenase: adhE (U0034_03560); alcohol dehydrogenase, propanol-preferring: U0034_00775, adhP (U0034_01175).
- trans-3-Chloroallyl aldehyde => trans-3-Chloroacrylic acid. trans-3-Chloroallyl aldehyde + H2O <=> trans-3-Chloroacrylic acid + 2 H+ (R05237, EC 1.2.1.3). Catalysed by aldehyde dehydrogenase (NAD+): U0034_01545, U0034_02410, U0034_10925, U0034_12345, U0034_12840, U0034_14575, U0034_14935, U0034_21350, U0034_00205.
- cis-3-Chloro-2-propene-1-ol => cis-3-Chloroallyl aldehyde. cis-3-Chloro-2-propene-1-ol + NAD+ <=> cis-3-Chloroallyl aldehyde + NADH + H+ (R05234, EC 1.1.1.1). Catalysed by alcohol dehydrogenase: U0034_25850, U0034_28405; S-(hydroxymethyl)glutathione dehydrogenase / alcohol dehydrogenase: U0034_13485; acetaldehyde dehydrogenase / alcohol dehydrogenase: adhE; alcohol dehydrogenase, propanol-preferring: U0034_00775, adhP.
- cis-3-Chloroallyl aldehyde => cis-3-Chloroacrylic acid. cis-3-Chloroallyl aldehyde + H2O <=> cis-3-Chloroacrylic acid + 2 H+ (R05238, EC 1.2.1.3). Catalysed by aldehyde dehydrogenase (NAD+): U0034_01545, U0034_02410, U0034_10925, U0034_12345, U0034_12840, U0034_14575, U0034_14935, U0034_21350, U0034_00205.
- Acetylene => Ethylene. Acetylene + Reduced ferredoxin + 2 H+ + ATP + H2O <=> Ethylene + Oxidized ferredoxin + ADP + Orthophosphate (R05496, EC 1.18.6.1). Catalysed by nitrogenase molybdenum-iron protein alpha chain: nifD (U0034_27560); nitrogenase iron protein NifH: nifH (U0034_27555); nitrogenase molybdenum-iron protein beta chain: nifK (U0034_27565).

Name of this pathway: Chloroalkane and chloroalkene degradation - Trinickia caryophylli
KEGG pathway tcar00625
Class: Metabolism > Xenobiotics biodegradation and metabolism
